EMBL GEMs Wohlfahrtiimonas chitiniclastica BM Y: Alternate Carbon Metabolism
Organism: Wohlfahrtiimonas chitiniclastica BM Y
32 reactions and 25 genes.
The model file names no subsystems; reactions are grouped by the subsystem or pathway that their identifiers have in BiGG, VMH, KEGG or MetaCyc, so a group may be only a fragment of its pathway.

- D-Ribulose 5-phosphate <=> D-Arabinose 5-phosphate in the cytosol. Arabinose-5-phosphate isomerase (EC 5.3.1.13), encoded by WP_008316489.1.
- N-acetylmuramate 6-phosphate + H2O => N-Acetyl-D-glucosamine 6-phosphate + D-Lactate in the cytosol. N-acetylmuramate 6-phosphate hydrolase (EC 4.2.1.126), no gene assigned.
- H2O + Cyclic diguanosine monophosphate => H+ + 5-Phosphoguanylyl(3->5)guanosine in the cytosol. 3,5-cyclic-nucleotide phosphodiesterase, encoded by B9T10_RS06695 [WP_008315791_1] or WP_063455453.1 or WP_082818392.1.
- 2-Dehydro-3-deoxy-D-gluconate + ATP => 2-Dehydro-3-deoxy-D-gluconate 6-phosphate + ADP + H+ in the cytosol. 2-dehydro-3-deoxygluconokinase (EC 2.7.1.45), no gene assigned.
- ATP + D-Fructose 1-phosphate => ADP + D-Fructose 1,6-bisphosphate + H+ in the cytosol. Fructose-1-phosphate kinase (EC 2.7.1.56), encoded by WP_063455779.1.
- Galactitol 1-phosphate + NAD+ <=> H+ + NADH + D-Tagatose 6-phosphate in the cytosol. Galactitol-1-phosphate dehydrogenase (EC 1.1.1.251, 1.1.1.), encoded by WP_063455622.1.
- ATP + D-Tagatose 6-phosphate => ADP + H+ + D-Tagatose 1,6-biphosphate in the cytosol. Phosphofructokinase (EC 2.7.1.56), encoded by WP_063455371.1.
- D-Tagatose 1,6-biphosphate <=> Dihydroxyacetone phosphate + Glyceraldehyde 3-phosphate in the cytosol. Tagatose-bisphosphate aldolase (EC 4.1.2.40), no gene assigned.
- Glycerol 3-phosphate + NADP+ <=> Dihydroxyacetone phosphate + H+ + NADPH in the cytosol. Glycerol-3-phosphate dehydrogenase (NADP) (EC 1.1.1.94), encoded by WP_063455535.1.
- Glycerol + NAD+ => Dihydroxyacetone + H+ + NADH in the cytosol. Glycerol dehydrogenase (EC 1.1.1.6), encoded by WP_063455655.1.
- ATP + Glycerol => ADP + Glycerol 3-phosphate + H+ in the cytosol. Glycerol kinase (EC 2.7.1.30), encoded by glpK [WP_008316391_1].
- H+ + Hydroxypyruvate + NADH => (R)-Glycerate + NAD+ in the cytosol. Hydroxypyruvate reductase (NADH) (EC 1.1.1.81), encoded by WP_063455375.1.
- H+ + Hydroxypyruvate + NADPH => (R)-Glycerate + NADP+ in the cytosol. Hydroxypyruvate reductase (NADPH) (EC 1.1.1.81), encoded by WP_063455375.1.
- 2-Oxobutanoate + CoA => Formate + Propanoyl-CoA in the cytosol. 2-Oxobutanoate formate lyase (EC 2.3.1.54), encoded by WP_063455044.1 or (WP_063455044.1 and WP_063455045.1).
- H2O + Oxaloacetate + Propanoyl-CoA => 2-Methylcitrate + CoA + H+ in the cytosol. 2-methylcitrate synthase (EC 2.3.3.5), encoded by WP_018122862.1.
- 2-Methylcitrate => Cis-2-Methylaconitate + H2O in the cytosol. 2-methylcitrate dehydratase (EC 4.2.1.79), encoded by WP_063455362.1.
- Cis-2-Methylaconitate + H2O <=> Methylisocitrate in the cytosol. 2-methylisocitrate dehydratase (EC 4.2.1.99), no gene assigned.
- Methylisocitrate <=> Pyruvate + Succinate in the cytosol. Methylisocitrate lyase (EC 4.1.3.30), encoded by WP_063455363.1.
- Propanoyl-CoA + Succinate => Propionate (n-C3:0) + Succinyl-CoA in the cytosol. Propanoyl-CoA: succinate CoA-transferase (EC 2.8.3.1), encoded by scpC [WP_008316486_1].
- ATP + CoA + Propionate (n-C3:0) => ADP + Phosphate + Propanoyl-CoA in the cytosol. Acetate-CoA ligase (ADP-forming) (EC 6.2.1.13), no gene assigned.
- Phosphate + Propanoyl-CoA => CoA + Propanoyl phosphate in the cytosol. Phosphate acetyltransferase (EC 2.3.1.8), encoded by WP_063455018.1.
- ADP + Propanoyl phosphate <=> ATP + Propionate (n-C3:0) in the cytosol. Propionate kinase (EC 2.7.2.15), encoded by WP_008314965.1.
- 2-Phosphoglycolate + H2O => Glycolate + Phosphate in the cytosol. Phosphoglycolate phosphatase (EC 3.1.3.18), encoded by WP_063455191.1.
- D-Glucose 1-phosphate <=> D-Glucose 6-phosphate in the cytosol. Phosphoglucomutase (EC 5.4.2.5), encoded by WP_063455633.1.
- D-Mannose 1-phosphate <=> D-Mannose 6-phosphate in the cytosol. Phosphomannomutase (EC 5.4.2.8), encoded by WP_063455522.1.
- D-Mannose 6-phosphate <=> D-Fructose 6-phosphate in the cytosol. Mannose-6-phosphate isomerase (EC 5.3.1.8), no gene assigned.
- 2-Deoxy-D-ribose 1-phosphate <=> 2-Deoxy-D-ribose 5-phosphate in the cytosol. Phosphopentomutase 2 (deoxyribose) (EC 5.4.2.7), no gene assigned.
- 2-Deoxy-D-ribose 5-phosphate => Acetaldehyde + Glyceraldehyde 3-phosphate in the cytosol. Deoxyribose-phosphate aldolase (EC 4.1.2.4), encoded by B9T10_RS01865 [WP_008314626_1].
- Acetaldehyde + H2O + NAD+ => Acetate + 2 H+ + NADH in the cytosol. Aldehyde dehydrogenase (acetaldehyde, NAD) (EC 1.2.1.5), encoded by WP_063455284.1.
- UDPglucose <=> UDPgalactose in the cytosol. UDPglucose 4-epimerase (EC 5.1.3.2), encoded by WP_063455209.1.
- 3-Methyl-2-oxobutanoate + CoA + Ferredoxin (oxidized form 4:2) <=> CO2 + H+ + Isobutyryl-CoA + Ferredoxin (reduced form 4:2) in the cytosol. 3-methyl-2-oxobutanoate dehydrogenase (ferredoxin), no gene assigned.
- D-Glucose <=> D-Fructose in the cytosol. Xylose isomerase (EC 5.3.1.5), no gene assigned.